AMP biosynthesis via salvage pathway in Pigmentiphaga kullae

Class: Purine metabolism. Proteins placed by automatic annotation (unreviewed entries).

Sub-pathway: AMP from ADP
Step 1 of 1: adenylate kinase (EC 2.7.4.3). Genes: adk (EV675_5254, A0A4Q7N963)
  AMP + ATP = 2 ADP [RHEA:12973]

Sub-pathway: AMP from adenine
Step 1 of 1: adenine phosphoribosyltransferase (EC 2.4.2.7). Genes: apt (EV675_1817, A0A4V2F3Z1)
  AMP + diphosphate = 5-phospho-alpha-D-ribose 1-diphosphate + adenine [RHEA:16609]
